EMBL GEMs Leptospira interrogans serovar Lai str 56601: Alternate Carbon Metabolism
Organism: Leptospira interrogans serovar Lai str 56601
50 reactions and 38 genes.
The model file names no subsystems; reactions are grouped by the subsystem or pathway that their identifiers have in BiGG, VMH, KEGG or MetaCyc, so a group may be only a fragment of its pathway.

- H2O + 2-Hydroxyhepta-2-4-dienedioate -> 2,4-Dihydroxyhept-2-enedioate in the cytosol. 2hh24dd hydratase, no gene assigned.
- 2,4-Dihydroxyhept-2-enedioate -> Pyruvate + Succinic semialdehyde in the cytosol. 2,4-dihydroxyhept-2-ene-1,7-dioic acid aldolase (EC 4.1.2.52), encoded by NP_711805.1.
- Methylisocitrate <-> Pyruvate + Succinate in the cytosol. Methylisocitrate lyase (EC 4.1.3.30), encoded by NP_711597.1.
- D-Ribulose 5-phosphate <-> D-Arabinose 5-phosphate in the cytosol. Arabinose-5-phosphate isomerase (EC 5.3.1.13), encoded by NP_710227.1.
- ATP + CoA + Propionate (n-C3:0) -> ADP + Phosphate + Propanoyl-CoA in the cytosol. Acetate-CoA ligase (ADP-forming) (EC 6.2.1.13), encoded by NP_714434.1.
- H2O + Oxaloacetate + Propanoyl-CoA -> 2-Methylcitrate + CoA + H+ in the cytosol. 2-methylcitrate synthase (EC 2.3.3.5), no gene assigned.
- 2-Oxobutanoate + CoA + Ferredoxin (oxidized form 4:2) <-> CO2 + H+ + Propanoyl-CoA + Ferredoxin (reduced form 4:2) in the cytosol. Pyruvate synthase, no gene assigned.
- (S)-3-Methyl-2-oxopentanoate + CoA + Ferredoxin (oxidized form 4:2) <-> CO2 + H+ + 2-Methylbutanoyl-CoA + Ferredoxin (reduced form 4:2) in the cytosol. 3-methyl-2-oxopentanoate dehydrogenase (ferredoxin), no gene assigned.
- N-Acetylneuraminate -> N-Acetyl-D-mannosamine + Pyruvate in the cytosol. N-Acetylneuraminate lyase (EC 4.1.3.3), no gene assigned.
- N-Acetyl-D-mannosamine + ATP -> N-Acetyl-D-mannosamine 6-phosphate + ADP + H+ in the cytosol. N-acetyl-D-mannosamine kinase (EC 2.7.1.60), encoded by NP_712584.1.
- N-Acetyl-D-mannosamine 6-phosphate <-> N-Acetyl-D-glucosamine 6-phosphate in the cytosol. N-acetylmannosamine 6-phosphate epimerase (EC 5.1.3.9), no gene assigned.
- Methanol + NAD+ <-> Formaldehyde + H+ + NADH in the cytosol. Alcohol dehydrogenase (methanol) (EC 1.1.1.244), encoded by NP_713176.1.
- D-Glyceraldehyde + H+ + NADH <-> Glycerol + NAD+ in the cytosol. Alcohol dehydrogenase (glycerol) (EC 1.1.1.72), encoded by NP_713176.1.
- ATP + Glycerol -> ADP + Glycerol 3-phosphate + H+ in the cytosol. Glycerol kinase (EC 2.7.1.30), encoded by NP_712300.1.
- Glycerol 3-phosphate + NADP+ <-> Dihydroxyacetone phosphate + H+ + NADPH in the cytosol. Glycerol-3-phosphate dehydrogenase (NADP) (EC 1.1.1.94), encoded by NP_714119.1 or NP_714444.1.
- NAD+ + Butanol <-> Butanal + H+ + NADH in the cytosol. Alcohol dehydrogenase (butanol) (EC 1.1.1, 1.1.1.-), encoded by NP_713176.1.
- Butanal + H2O + NAD+ -> Butyrate (n-C4:0) + 2 H+ + NADH in the cytosol. Aldehyde dehydrogenase (butanal, NAD), encoded by NP_711050.2.
- Acetaldehyde + H2O + NAD+ -> Acetate + 2 H+ + NADH in the cytosol. Aldehyde dehydrogenase (acetaldehyde, NAD) (EC 1.2.1.5), encoded by NP_711050.2.
- D Arabinose <-> D-Ribulose in the cytosol. L-fucose isomerase (EC 5.3.1.3), encoded by NP_712327.1.
- H2O + Cyclic diguanosine monophosphate -> H+ + 5-Phosphoguanylyl(3->5)guanosine in the cytosol. 3,5-cyclic-nucleotide phosphodiesterase, encoded by NP_712129.1 or NP_712564.1 or NP_713008.1 or NP_713028.1 or NP_713131.1 or NP_713350.2 or NP_713694.1 or NP_714089.1.
- D-tartrate -> H2O + Oxaloacetate in the cytosol. D(-)-tartrate dehydratase (EC 4.2.1.81), encoded by NP_710513.1.
- Formyl-CoA + Oxalate <-> Formate + Oxalyl-CoA in the cytosol. Formyl-CoA Transferase (EC 2.8.3.16), encoded by NP_713324.1.
- H2O + Melibiose -> D-Galactose + D-Glucose in the cytosol. A-galactosidase (melibiose) (EC 3.2.1.22), encoded by NP_713098.1 or NP_713124.1.
- ATP + D-Galactose <-> ADP + Alpha-D-Galactose 1-phosphate + H+ in the cytosol. Galactokinase (EC 2.7.1.6), encoded by NP_714065.2.
- Alpha-D-Galactose 1-phosphate + UDPglucose <-> D-Glucose 1-phosphate + UDPgalactose in the cytosol. UDPglucose--hexose-1-phosphate uridylyltransferase (EC 2.7.7.12), no gene assigned.
- D-Glucose 1-phosphate <-> D-Glucose 6-phosphate in the cytosol. Phosphoglucomutase (EC 5.4.2.5), encoded by NP_710557.1.
- UDPglucose <-> UDPgalactose in the cytosol. UDPglucose 4-epimerase (EC 5.1.3.2), encoded by NP_711761.1 or NP_711764.1 or NP_714128.1 or NP_714714.1.
- D-Glucarate -> 5-Dehydro-4-deoxy-D-glucarate + H2O in the cytosol. Glucarate dehydratase (EC 4.2.1.40), no gene assigned.
- 5-Dehydro-4-deoxy-D-glucarate -> 2-Hydroxy-3-oxopropanoate + Pyruvate in the cytosol. 5-dehydro-4-deoxyglucarate aldolase (EC 4.1.2.20), encoded by NP_711805.1.
- 2-Hydroxy-3-oxopropanoate + H+ + NADH <-> (R)-Glycerate + NAD+ in the cytosol. Tartronate semialdehyde reductase (EC 1.1.1.60), encoded by NP_712235.2.
- Acetyl-CoA + Hexanoate (n-C6:0) -> Acetate + Hexanoyl-CoA (n-C6:0CoA) in the cytosol. Acetyl-CoA:hexanoate-CoA transferase (EC 2.8.3.8), no gene assigned.
- H2O + Lactose -> D-Galactose + D-Glucose in the cytosol. B-galactosidase (EC 3.2.1.23), encoded by NP_710216.1.
- H2O + Lactose -> D-Galactose + D-Glucose in the periplasm. B-galactosidase (EC 3.2.1.23), no gene assigned.
- H2O + L-Lactaldehyde + NAD+ -> 2 H+ + L-Lactate + NADH in the cytosol. Lactaldehyde dehydrogenase (EC 1.2.1.22), encoded by NP_711050.2.
- H+ + L-Lactaldehyde + NADH <-> (S)-Propane-1,2-diol + NAD+ in the cytosol. Lacaldehyde reductase (S-propane-1,2-diol forming) (EC 1.1.1.77), no gene assigned.
- H2O + Maltoheptaose -> D-Glucose + Maltohexaose in the cytosol. Maltodextrin glucosidase (maltoheptaose) (EC 3.2.1.20), encoded by NP_711647.2 or NP_713124.1.
- H2O + Maltohexaose -> D-Glucose + Maltopentaose in the cytosol. Maltodextrin glucosidase (maltohexaose) (EC 3.2.1.20), encoded by NP_711647.2 or NP_713124.1.
- H2O + Maltopentaose -> D-Glucose + Maltotetraose in the cytosol. Maltodextrin glucosidase (maltopentaose) (EC 3.2.1.74), encoded by NP_711647.2 or NP_713124.1.
- H2O + Maltotetraose -> D-Glucose + Maltotriose in the cytosol. Maltodextrin glucosidase (maltotetraose), encoded by NP_711647.2 or NP_713124.1.
- H2O + Maltotriose -> D-Glucose + Maltose in the cytosol. Maltodextrin glucosidase (maltotriose) (EC 3.2.1.20), encoded by NP_711647.2 or NP_713124.1.
- Succinyl-CoA -> (S)-Methylmalonyl-CoA in the cytosol. Methylmalonyl-CoA mutase, encoded by NP_714818.1.
- H+ + (S)-Methylmalonyl-CoA -> CO2 + Propanoyl-CoA in the cytosol. Methylmalonyl-CoA decarboxylase (EC 4.1.1.9), no gene assigned.
- (R)-Methylmalonyl-CoA <-> (S)-Methylmalonyl-CoA in the cytosol. Methylmalonyl-CoA epimerase (EC 5.1.99.1), encoded by NP_713324.1.
- Succinyl-CoA -> (R)-Methylmalonyl-CoA in the cytosol. Methylmalonyl-CoA mutase (EC 5.4.99.2), encoded by NP_714818.1 or (NP_714817.1 and NP_714818.1).
- D-Mannose 1-phosphate <-> D-Mannose 6-phosphate in the cytosol. Phosphomannomutase (EC 5.4.2.8), encoded by NP_712335.1 or NP_713980.1.
- D-Mannose 6-phosphate <-> D-Fructose 6-phosphate in the cytosol. Mannose-6-phosphate isomerase (EC 5.3.1.8), encoded by NP_710837.1.
- H2O + D-Mannose 6-phosphate -> D-Mannose + Phosphate in the cytosol. Mannose 6-phosphate phosphatase, encoded by NP_714646.1.
- ATP + D-Mannose -> ADP + H+ + D-Mannose 6-phosphate in the cytosol. Hexokinase (D-mannose:ATP) (EC 2.7.1.7), no gene assigned.
- H2O + Sucrose -> D-Fructose + D-Glucose in the cytosol. Sucrose hydrolyzing enzyme (EC 3.2.1.48), encoded by NP_711647.2.
- ATP + D-Fructose -> ADP + D-Fructose 6-phosphate + H+ in the cytosol. Hexokinase (D-fructose:ATP) (EC 2.7.1.4), no gene assigned.